Alginate biosynthesis in Moraxella pluranimalium

Class: Glycan biosynthesis. Proteins placed by automatic annotation (unreviewed entries).

Other members. Genes: B0680_09995 (A0A1T0CG92), B0680_07490 (A0A1T0CM63), B0680_00365 (A0A1T0CVB0)
